Pathway: Styrene degradation - Piezobacter thermophilus JCM 14636
KEGG pathway pthr00643
Organism: Piezobacter thermophilus JCM 14636 (Prokaryotes > Bacteria > Alphaproteobacteria > Rhodobacterales)
Genes are placed on KEGG's reference pathway by orthology. The organism may not use every step.
Only part of this genome's gene assignments is listed here.
Class: Metabolism > Xenobiotics biodegradation and metabolism

[Reactions]
* 4-Maleylacetoacetate <=> 4-Fumarylacetoacetate (R03181, EC 5.2.1.2). Catalysed by maleylacetoacetate isomerase: maiA (JCM14636_03980).
* Acrylonitrile => Acrylamide. Acrylamide <=> Acrylonitrile + H2O (R05379, EC 4.2.1.84). Catalysed by nitrile hydratase subunit alpha: nthA (JCM14636_08410); nitrile hydratase subunit beta: nthB (JCM14636_08400).
* Phenylacetonitrile => 2-Phenylacetamide. Phenylacetonitrile + H2O <=> 2-Phenylacetamide (R07854, EC 4.2.1.84). Catalysed by nitrile hydratase subunit alpha: nthA; nitrile hydratase subunit beta: nthB.
